Caffeine metabolism - Pogonomyrmex barbatus (red harvester ant)
KEGG pathway pbar00232
Organism: Pogonomyrmex barbatus (red harvester ant) (Eukaryotes > Animals > Insects > Hymenoptera)
The steps and any description are KEGG's general ones. This genome's genes are matched to them by orthology.
Class: Metabolism > Biosynthesis of other secondary metabolites

Reactions:
- 1-Methylxanthine => 1-Methyluric acid. 1-Methylxanthine + H2O + Oxygen <=> 1-Methyluric acid + Hydrogen peroxide (R07942, EC 1.17.3.2). Catalysed by xanthine dehydrogenase/oxidase: 105428843, 105428975, ry (105433344).
- 1,3,7-Trimethyluric acid => 3,6,8-Trimethylallantoin. 1,3,7-Trimethyluric acid + Oxygen + 2 H2O <=> 3,6,8-Trimethylallantoin + CO2 + Hydrogen peroxide (R07981, EC 1.7.3.3). Catalysed by urate oxidase: 105424989.
- 1,7-Dimethylxanthine => 1,7-Dimethyluric acid. 1,7-Dimethylxanthine + Oxygen + H2O <=> 1,7-Dimethyluric acid + Hydrogen peroxide (R07977, EC 1.17.3.2). Catalysed by xanthine dehydrogenase/oxidase: 105428843, 105428975, ry.
- Theobromine => 3,7-Dimethyluric acid. Theobromine + H2O + Oxygen <=> 3,7-Dimethyluric acid + Hydrogen peroxide (R07978, EC 1.17.3.2). Catalysed by xanthine dehydrogenase/oxidase: 105428843, 105428975, ry.
- 7-Methylxanthine => 7-Methyluric acid. 7-Methylxanthine + Oxygen + H2O <=> 7-Methyluric acid + Hydrogen peroxide (R07979, EC 1.17.3.2). Catalysed by xanthine dehydrogenase/oxidase: 105428843, 105428975, ry.
